Entner-Doudoroff pathway in Pseudoxanthomonas spadix BD-a59

Class: Carbohydrate metabolism. Proteins placed by automatic annotation (unreviewed entries).

Member: phosphogluconate dehydratase (EC 4.2.1.12). Genes: edd (DSC_07855, G7UTW9)
  6-phospho-D-gluconate = 2-dehydro-3-deoxy-6-phospho-D-gluconate + H2O [RHEA:17277]
